Pathway: Taurine and hypotaurine metabolism - Ostrinia nubilalis (European corn borer)
KEGG pathway onu00430
Organism: Ostrinia nubilalis (European corn borer) (Eukaryotes > Animals > Insects > Lepidoptera)
Projected from a reference pathway through KEGG orthologs, so not all of it need apply to this organism.
Class: Metabolism > Metabolism of other amino acids

[Reactions]
- L-Cysteine => 3-Sulfino-L-alanine. L-Cysteine + Oxygen <=> 3-Sulfino-L-alanine (R00893, EC 1.13.11.20). Catalysed by cysteine dioxygenase: 135084901.
- L-Cysteate => Taurine. L-Cysteate <=> Taurine + CO2 (R01682, EC 4.1.1.15, 4.1.1.29). Catalysed by glutamate decarboxylase: Gad1 (135085066); sulfinoalanine decarboxylase / aspartate 1-decarboxylase: black (135077133), 135081586.
- Taurine => 5-L-Glutamyl-taurine. (5-L-Glutamyl)-peptide + Taurine <=> Peptide + 5-L-Glutamyl-taurine (R01687, EC 2.3.2.2). Catalysed by gamma-glutamyltranspeptidase / glutathione hydrolase / leukotriene-C4 hydrolase: 135075235, 135075785.
- 3-Sulfino-L-alanine => Hypotaurine. 3-Sulfino-L-alanine <=> Hypotaurine + CO2 (R02466, EC 4.1.1.15, 4.1.1.29). Catalysed by glutamate decarboxylase: Gad1; sulfinoalanine decarboxylase / aspartate 1-decarboxylase: black, 135081586.
- Cysteamine => Hypotaurine. Cysteamine + Oxygen <=> Hypotaurine (R02467, EC 1.13.11.19). Catalysed by cysteamine dioxygenase: 135083852.
